# Bacillus amyloliquefaciens 35M

Carbohydrate-active enzymes of this genome, by CAZy family (locus or protein name [GenBank protein]).
Taxonomy ID: 1390
Lineage: cellular organisms; Bacteria; Bacillati; Bacillota; Bacilli; Caryophanales; Bacillaceae; Bacillus; Bacillus subtilis group; group; Bacillus amyloliquefaciens
Glycoside Hydrolases (GH) in 38 proteins; GlycosylTransferases (GT) in 43 proteins; Polysaccharide Lyases (PL) in 3 proteins; Carbohydrate Esterases (CE) in 9 proteins; Auxiliary Activitys (AA) in 1 proteins; Carbohydrate-Binding Modules (CBM) in 17 proteins

GH1 (2): K7B13_09465 (BglA) [QZY13648.1]; K7B13_01790 [QZY12257.1]
GH3 (1): K7B13_01075 [QZY12127.1]
GH4 (3): K7B13_19050 (LicH) [QZY11776.1]; K7B13_13970 (MelA) [QZY10854.1]; K7B13_03940 (GlvA) [QZY12641.1]
GH11 (2): K7B13_08550 [QZY13485.1]; K7B13_08515 (XynA) [QZY13478.1]
GH13 (4): K7B13_14965 [QZY11020.1]; K7B13_07550 (AmyS) [QZY13295.1]; K7B13_01565 [QZY12217.1]; K7B13_03755 (TreC) [QZY12609.1]
GH16 (1): K7B13_19235 [QZY11810.1]
GH23 (2): K7B13_09225 [QZY13603.1]; K7B13_05615 [QZY12937.1]
GH30 (2): K7B13_09460 [QZY13647.1]; K7B13_08880 [QZY13544.1]
GH32 (3): K7B13_19925 [QZY11930.1]; K7B13_17130 [QZY11419.1]; K7B13_18795 [QZY11729.1]
GH43 (2): K7B13_19365 [QZY11833.1]; K7B13_13345 [QZY10738.1]
GH43+CBM6 (1): K7B13_08885 [QZY13728.1]
GH43+CBM91 (1): K7B13_08530 (XynB) [QZY13481.1]
GH46 (1): K7B13_16100 (CsN) [QZY11227.1]
GH51 (2): K7B13_13195 [QZY10709.1]; K7B13_13300 [QZY10729.1]
GH68 (1): K7B13_19920 [QZY11929.1]
GH73 (4): K7B13_14500 [QZY10932.1]; K7B13_17675 [QZY11521.1]; K7B13_14420 [QZY10918.1]; K7B13_09900 [QZY10096.1]
GH126 (1): K7B13_02225 [QZY12341.1]
GH171 (1): K7B13_01070 [QZY12126.1]
GHnc (2): K7B13_10305 [QZY10172.1]; K7B13_03955 [QZY12644.1]
GT1 (3): K7B13_02830 [QZY12444.1]; K7B13_09375 [QZY13630.1]; K7B13_05935 [QZY12991.1]
GT2 (16): K7B13_18750 [QZY11721.1]; K7B13_17655 [QZY11517.1]; K7B13_17005 [QZY11396.1]; K7B13_17575 [QZY11501.1]; K7B13_04105 [QZY12672.1]; K7B13_06390 [QZY13074.1]; K7B13_09590 [QZY10040.1]; K7B13_17015 [QZY11398.1]; K7B13_02240 [QZY12344.1]; K7B13_03540 [QZY12568.1]; K7B13_03575 [QZY12575.1]; K7B13_18780 [QZY11726.1]; K7B13_14600 [QZY10950.1]; K7B13_06255 [QZY13050.1]; K7B13_17030 [QZY11401.1]; K7B13_17700 [QZY11526.1]
GT4 (8): K7B13_17570 [QZY11500.1]; K7B13_19850 [QZY13842.1]; K7B13_10765 (BshA) [QZY10257.1]; K7B13_17025 [QZY11400.1]; K7B13_09860 [QZY10088.1]; K7B13_17035 [QZY11402.1]; K7B13_19865 [QZY11919.1]; K7B13_17595 [QZY11505.1]
GT8 (1): K7B13_18995 [QZY11766.1]
GT26 (1): K7B13_17665 [QZY11519.1]
GT28 (2): K7B13_07355 (MurG) [QZY13258.1]; K7B13_09755 [QZY10072.1]
GT51 (4): K7B13_04970 [QZY12817.1]; K7B13_15085 [QZY11041.1]; K7B13_10695 [QZY10243.1]; K7B13_18510 [QZY11675.1]
GT119 (4): K7B13_18830 [QZY11736.1]; K7B13_07350 (SpovE) [QZY13257.1]; K7B13_18080 (FtsW) [QZY11594.1]; K7B13_07170 [QZY13222.1]
GT122 (1): K7B13_17020 [QZY11399.1]
GTnc (3): K7B13_18720 [QZY11715.1]; K7B13_03535 [QZY12567.1]; K7B13_03545 [QZY12569.1]
PL1 (2): K7B13_19335 [QZY11829.1]; K7B13_03625 [QZY12583.1]
PL9 (1): K7B13_17420 [QZY11471.1]
CE4 (5): K7B13_00935 (PdaB) [QZY12116.1]; K7B13_08085 [QZY13400.1]; K7B13_12400 [QZY10566.1]; K7B13_04740 [QZY12775.1]; K7B13_03865 (PdaA) [QZY12629.1]
CE7 (1): K7B13_01715 (CaH) [QZY12245.1]
CE9 (1): K7B13_17315 (NagA) [QZY11450.1]
CE14 (1): K7B13_10770 (Bshb1) [QZY10258.1]
CEnc (1): K7B13_12430 [QZY10570.1]
AA10 (1): K7B13_08635 [QZY13501.1]
CBM50 (9): K7B13_06015 [QZY13005.1]; K7B13_14465 [QZY10927.1]; K7B13_06150 [QZY13031.1]; K7B13_11040 [QZY10311.1]; K7B13_12855 (SafA) [QZY10644.1]; K7B13_12995 [QZY10672.1]; K7B13_06215 [QZY13042.1]; K7B13_10260 [QZY10165.1]; K7B13_06785 [QZY13711.1]
CBM50+CBM50 (2): K7B13_04635 [QZY12755.1]; K7B13_09255 [QZY13608.1]
CBM50+CBM50+CBM50+CBM50 (1): K7B13_09370 [QZY13629.1]
CBM50+CBM50+CBM50+CBM50+CBM50 (1): K7B13_04610 [QZY12750.1]
CBM50+CBM50+GH18 (2): K7B13_06440 [QZY13084.1]; K7B13_00115 [QZY13655.1]